# Lipoic acid metabolism - Streptomyces galilaeus
KEGG pathway sgal00785
Organism: Streptomyces galilaeus (Prokaryotes > Bacteria > Actinomycetota > Streptomyces)
Derived from the reference map by orthology, which does not show that the pathway is active here.
Class: Metabolism > Metabolism of cofactors and vitamins

Pyruvate oxidation, pyruvate => acetyl-CoA (module M00307, complete in this genome):
1. Pyruvate + Thiamin diphosphate => 2-(alpha-Hydroxyethyl)thiamine diphosphate. Pyruvate + Thiamin diphosphate <=> 2-(alpha-Hydroxyethyl)thiamine diphosphate + CO2 (R00014, EC 1.2.4.1). Catalysed by pyruvate dehydrogenase E1 component: aceE (CP966_09760), aceE (CP966_10740), aceE (CP966_02560).
2. 2-(alpha-Hydroxyethyl)thiamine diphosphate + Enzyme N6-(lipoyl)lysine <=> [Dihydrolipoyllysine-residue acetyltransferase] S-acetyldihydrolipoyllysine + Thiamin diphosphate (R03270, EC 1.2.4.1). Catalysed by pyruvate dehydrogenase E1 component: aceE.
3. [Dihydrolipoyllysine-residue acetyltransferase] S-acetyldihydrolipoyllysine => Acetyl-CoA + Enzyme N6-(dihydrolipoyl)lysine. Acetyl-CoA + Enzyme N6-(dihydrolipoyl)lysine <=> CoA + [Dihydrolipoyllysine-residue acetyltransferase] S-acetyldihydrolipoyllysine (R02569, EC 2.3.1.12). Catalysed by pyruvate dehydrogenase E2 component (dihydrolipoyllysine-residue acetyltransferase): sucB (CP966_09750).
* Alternative to steps 1-3: Pyruvate => Acetyl-CoA. Pyruvate + CoA + NAD+ <=> Acetyl-CoA + CO2 + NADH + H+ (R00209, EC 1.2.1.104). Catalysed by pyruvate dehydrogenase E1 component: aceE; dihydrolipoyl dehydrogenase: lpdA (CP966_29605), lpdA (CP966_09745); pyruvate dehydrogenase E2 component (dihydrolipoyllysine-residue acetyltransferase): sucB.
4. Enzyme N6-(dihydrolipoyl)lysine <=> Enzyme N6-(lipoyl)lysine. Enzyme N6-(dihydrolipoyl)lysine + NAD+ <=> Enzyme N6-(lipoyl)lysine + NADH + H+ (R07618, EC 1.8.1.4). Catalysed by dihydrolipoyl dehydrogenase: lpdA.

Lipoic acid biosynthesis, plants and bacteria, octanoyl-ACP => dihydrolipoyl-E2/H (module M00881, complete in this genome):
1. Octanoyl-[acp] => [Lipoyl-carrier protein E2]-N6-octanoyl-L-lysine. Octanoyl-[acp] + Lipoyl-carrier protein E2 <=> [Lipoyl-carrier protein E2]-N6-octanoyl-L-lysine + Acyl-carrier protein (R12427, EC 2.3.1.181). Catalysed by lipoyl(octanoyl) transferase: lipB (CP966_09810).
2. [Lipoyl-carrier protein E2]-N6-octanoyl-L-lysine => Enzyme N6-(dihydrolipoyl)lysine. [Lipoyl-carrier protein E2]-N6-octanoyl-L-lysine + [Fe-S] cluster scaffold protein carrying a [4Fe-4S]2+ cluster + 2 S-Adenosyl-L-methionine + 2 Reduced [2Fe-2S] ferredoxin + 8 H+ <=> Enzyme N6-(dihydrolipoyl)lysine + [Fe-S] cluster scaffold protein + 2 Hydrogen sulfide + 4 Fe2+ + 2 L-Methionine + 2 5'-Deoxyadenosine + 2 Oxidized [2Fe-2S] ferredoxin (R12423, EC 2.8.1.8). Catalysed by lipoyl synthase: lipA (CP966_09815).
3. From the substrate of step 1: Octanoyl-[acp] => [Glycine cleavage system H]-N6-octanoyl-L-lysine. Octanoyl-[acp] + Glycine cleavage system H <=> [Glycine cleavage system H]-N6-octanoyl-L-lysine + Acyl-carrier protein (R12428, EC 2.3.1.181). Catalysed by lipoyl(octanoyl) transferase: lipB.
4. [Glycine cleavage system H]-N6-octanoyl-L-lysine => Dihydrolipoylprotein. [Glycine cleavage system H]-N6-octanoyl-L-lysine + [Fe-S] cluster scaffold protein carrying a [4Fe-4S]2+ cluster + 2 S-Adenosyl-L-methionine + 2 Reduced [2Fe-2S] ferredoxin + 8 H+ <=> Dihydrolipoylprotein + [Fe-S] cluster scaffold protein + 2 Hydrogen sulfide + 4 Fe2+ + 2 L-Methionine + 2 5'-Deoxyadenosine + 2 Oxidized [2Fe-2S] ferredoxin (R12424, EC 2.8.1.8). Catalysed by lipoyl synthase: lipA.

Glycine cleavage system (module M00621, complete in this genome):
1. Glycine + Lipoylprotein <=> [Protein]-S8-aminomethyldihydrolipoyllysine + CO2 (R03425, EC 1.4.4.2). Catalysed by glycine cleavage system P protein (glycine dehydrogenase): gcvP (CP966_05180).
2. [Protein]-S8-aminomethyldihydrolipoyllysine + Tetrahydrofolate <=> Dihydrolipoylprotein + 5,10-Methylenetetrahydrofolate + Ammonia (R04125, EC 2.1.2.10). Catalysed by glycine cleavage system T protein (aminomethyltransferase): gcvT (CP966_25480).
3. Dihydrolipoylprotein <=> Lipoylprotein. Dihydrolipoylprotein + NAD+ <=> Lipoylprotein + NADH + H+ (R03815, EC 1.8.1.4). Catalysed by dihydrolipoyl dehydrogenase: lpdA.
4. From the substrate of step 2: Glycine + Tetrahydrofolate => Ammonia + 5,10-Methylenetetrahydrofolate. Glycine + Tetrahydrofolate + NAD+ <=> 5,10-Methylenetetrahydrofolate + Ammonia + CO2 + NADH + H+ (R01221, EC 1.4.1.27). Catalysed by glycine cleavage system P protein (glycine dehydrogenase): gcvP; dihydrolipoyl dehydrogenase: lpdA; glycine cleavage system T protein (aminomethyltransferase): gcvT; glycine cleavage system H protein: gcvH (CP966_25475).

Further reactions:
* Links Enzyme N6-(dihydrolipoyl)lysine + 2-Methylpropanoyl-CoA and [Dihydrolipoyllysine-residue (2-methylpropanoyl)transferase] S-(2-methylpropanoyl)dihydrolipoyllysine. 2-Methylpropanoyl-CoA + Enzyme N6-(dihydrolipoyl)lysine <=> CoA + [Dihydrolipoyllysine-residue (2-methylpropanoyl)transferase] S-(2-methylpropanoyl)dihydrolipoyllysine (R02662, EC 2.3.1.168). Catalysed by 2-oxoisovalerate dehydrogenase E2 component (dihydrolipoyl transacylase): CP966_18625, CP966_18550.
* Links Enzyme N6-(dihydrolipoyl)lysine + (S)-2-Methylbutanoyl-CoA and [Dihydrolipoyllysine-residue (2-methylpropanoyl)transferase] S-(2-methylbutanoyl)dihydrolipoyllysine. (S)-2-Methylbutanoyl-CoA + Enzyme N6-(dihydrolipoyl)lysine <=> CoA + [Dihydrolipoyllysine-residue (2-methylpropanoyl)transferase] S-(2-methylbutanoyl)dihydrolipoyllysine (R03174, EC 2.3.1.168). Catalysed by 2-oxoisovalerate dehydrogenase E2 component (dihydrolipoyl transacylase): CP966_18625, CP966_18550.
* Links Enzyme N6-(dihydrolipoyl)lysine + 3-Methylbutanoyl-CoA and [Dihydrolipoyllysine-residue (2-methylpropanoyl)transferase] S-(3-methylbutanoyl)dihydrolipoyllysine. 3-Methylbutanoyl-CoA + Enzyme N6-(dihydrolipoyl)lysine <=> CoA + [Dihydrolipoyllysine-residue (2-methylpropanoyl)transferase] S-(3-methylbutanoyl)dihydrolipoyllysine (R04097, EC 2.3.1.168). Catalysed by 2-oxoisovalerate dehydrogenase E2 component (dihydrolipoyl transacylase): CP966_18625, CP966_18550.
* 2-Oxoglutarate + Thiamin diphosphate => 3-Carboxy-1-hydroxypropyl-ThPP. 2-Oxoglutarate + Thiamin diphosphate <=> 3-Carboxy-1-hydroxypropyl-ThPP + CO2 (R00621, EC 1.2.4.2). Catalysed by multifunctional 2-oxoglutarate metabolism enzyme: CP966_24520.
* 3-Carboxy-1-hydroxypropyl-ThPP + Enzyme N6-(lipoyl)lysine <=> [Dihydrolipoyllysine-residue succinyltransferase] S-succinyldihydrolipoyllysine + Thiamin diphosphate (R03316, EC 1.2.4.2). Catalysed by multifunctional 2-oxoglutarate metabolism enzyme: CP966_24520.
* Links Thiamin diphosphate + 3-Methyl-2-oxobutanoic acid and 2-Methyl-1-hydroxypropyl-ThPP. 3-Methyl-2-oxobutanoic acid + Thiamin diphosphate <=> 2-Methyl-1-hydroxypropyl-ThPP + CO2 (R07599, EC 1.2.4.4). Catalysed by 2-oxoisovalerate dehydrogenase E1 component subunit alpha: pdhA (CP966_18540), pdhA (CP966_18615); 2-oxoisovalerate dehydrogenase E1 component subunit beta: CP966_18620, CP966_18545.
* Links 2-Methyl-1-hydroxypropyl-ThPP + Enzyme N6-(lipoyl)lysine and Thiamin diphosphate + [Dihydrolipoyllysine-residue (2-methylpropanoyl)transferase] S-(2-methylpropanoyl)dihydrolipoyllysine. 2-Methyl-1-hydroxypropyl-ThPP + Enzyme N6-(lipoyl)lysine <=> [Dihydrolipoyllysine-residue (2-methylpropanoyl)transferase] S-(2-methylpropanoyl)dihydrolipoyllysine + Thiamin diphosphate (R07600, EC 1.2.4.4). Catalysed by 2-oxoisovalerate dehydrogenase E1 component subunit alpha: pdhA; 2-oxoisovalerate dehydrogenase E1 component subunit beta: CP966_18620, CP966_18545.
* Links Thiamin diphosphate + 4-Methyl-2-oxopentanoate and 3-Methyl-1-hydroxybutyl-ThPP. 4-Methyl-2-oxopentanoate + Thiamin diphosphate <=> 3-Methyl-1-hydroxybutyl-ThPP + CO2 (R07601, EC 1.2.4.4). Catalysed by 2-oxoisovalerate dehydrogenase E1 component subunit alpha: pdhA; 2-oxoisovalerate dehydrogenase E1 component subunit beta: CP966_18620, CP966_18545.
* Links 3-Methyl-1-hydroxybutyl-ThPP + Enzyme N6-(lipoyl)lysine and Thiamin diphosphate + [Dihydrolipoyllysine-residue (2-methylpropanoyl)transferase] S-(3-methylbutanoyl)dihydrolipoyllysine. 3-Methyl-1-hydroxybutyl-ThPP + Enzyme N6-(lipoyl)lysine <=> [Dihydrolipoyllysine-residue (2-methylpropanoyl)transferase] S-(3-methylbutanoyl)dihydrolipoyllysine + Thiamin diphosphate (R07602, EC 1.2.4.4). Catalysed by 2-oxoisovalerate dehydrogenase E1 component subunit alpha: pdhA; 2-oxoisovalerate dehydrogenase E1 component subunit beta: CP966_18620, CP966_18545.
* Links Thiamin diphosphate + (S)-3-Methyl-2-oxopentanoic acid and 2-Methyl-1-hydroxybutyl-ThPP. (S)-3-Methyl-2-oxopentanoic acid + Thiamin diphosphate <=> 2-Methyl-1-hydroxybutyl-ThPP + CO2 (R07603, EC 1.2.4.4). Catalysed by 2-oxoisovalerate dehydrogenase E1 component subunit alpha: pdhA; 2-oxoisovalerate dehydrogenase E1 component subunit beta: CP966_18620, CP966_18545.
* Links 2-Methyl-1-hydroxybutyl-ThPP + Enzyme N6-(lipoyl)lysine and Thiamin diphosphate + [Dihydrolipoyllysine-residue (2-methylpropanoyl)transferase] S-(2-methylbutanoyl)dihydrolipoyllysine. 2-Methyl-1-hydroxybutyl-ThPP + Enzyme N6-(lipoyl)lysine <=> [Dihydrolipoyllysine-residue (2-methylpropanoyl)transferase] S-(2-methylbutanoyl)dihydrolipoyllysine + Thiamin diphosphate (R07604, EC 1.2.4.4). Catalysed by 2-oxoisovalerate dehydrogenase E1 component subunit alpha: pdhA; 2-oxoisovalerate dehydrogenase E1 component subunit beta: CP966_18620, CP966_18545.
* [Dihydrolipoyllysine-residue succinyltransferase] S-succinyldihydrolipoyllysine => Succinyl-CoA + Enzyme N6-(dihydrolipoyl)lysine. Succinyl-CoA + Enzyme N6-(dihydrolipoyl)lysine <=> CoA + [Dihydrolipoyllysine-residue succinyltransferase] S-succinyldihydrolipoyllysine (R02570, EC 2.3.1.61). Catalysed by multifunctional 2-oxoglutarate metabolism enzyme: CP966_24520.

Modules complete in this genome:
* Glycine cleavage system (M00621)
* Pyruvate oxidation, pyruvate => acetyl-CoA (M00307)
* Lipoic acid biosynthesis, plants and bacteria, octanoyl-ACP => dihydrolipoyl-E2/H (M00881)
